Insect hormone biosynthesis - Dasypus novemcinctus (nine-banded armadillo)
KEGG pathway dnm00981
Organism: Dasypus novemcinctus (nine-banded armadillo) (Eukaryotes > Animals > Mammals > other Eutheria)
Derived from the reference map by orthology, which does not show that the pathway is active here.
Class: Metabolism > Metabolism of terpenoids and polyketides

## Reactions
- 2-trans,6-trans-Farnesal => Farnesoic acid. 2-trans,6-trans-Farnesal + NAD+ + H2O <=> Farnesoic acid + NADH + H+ (R08146, EC 1.2.1.3). Catalysed by aldehyde dehydrogenase (NAD+): ALDH3A2 (101423624), ALDH1B1 (101436138), ALDH2 (101443870).
